Pathway: Quorum sensing - Tenacibaculum vairaonense
KEGG pathway tvai02024
Organism: Tenacibaculum vairaonense (Prokaryotes > Bacteria > Bacteroidota > Tenacibaculum)
The steps and any description are KEGG's general ones. This genome's genes are matched to them by orthology.
Only part of this genome's gene assignments is listed here.
Class: Cellular Processes > Cellular community - prokaryotes

[Genes]
  T19A02B_3765: glycoside hydrolase, family GH26 lipoprotein precursor [K01218; EC 3.2.1.78]
  pabA (T19A02B_1459): anthranilate synthase component II [K01658; EC 4.1.3.27]
  T19A02B_0202: Long-chain-fatty-acid--CoA ligase [K01897; EC 6.2.1.3]
  gsiA (T19A02B_3022): peptide/nickel transport system ATP-binding protein [K02031]
  secY (T19A02B_2032): preprotein translocase subunit SecY [K03076]
  ffh (T19A02B_1258): signal recognition particle subunit SRP54 [K03106; EC 3.6.5.4]
  ftsY (T19A02B_1901): fused signal recognition particle receptor [K03110]
  yidC (T19A02B_0511): YidC/Oxa1 family membrane protein insertase [K03217]
  ribD (T19A02B_0519): diaminohydroxyphosphoribosylaminopyrimidine deaminase / 5-amino-6-(5-phosphoribosylamino)uracil reductase [K11752; EC 3.5.4.26, 1.1.1.193]
  secF (T19A02B_2520): SecD/SecF fusion protein [K12257]
